EMBL GEMs Actinopolyspora halophila DSM 43834: Histidine metabolism
Organism: Actinopolyspora halophila DSM 43834
16 reactions and 18 genes.
The model file names no subsystems; reactions are grouped by the subsystem or pathway that their identifiers have in BiGG, VMH, KEGG or MetaCyc, so a group may be only a fragment of its pathway.

1. Allantoate amidinohydrolase  reversible (ALLTAHr), EC 3.5.3.4
   Allantoate + H2O <-> (-)-Ureidoglycolate + Urea  (cytosol)
   Genes: WP_017976727.1

2. Phosphoribosylpyrophosphate synthetase (PRPPS), EC 2.7.6.1
   ATP + Alpha-D-Ribose 5-phosphate <-> AMP + H+ + 5-Phospho-alpha-D-ribose 1-diphosphate  (cytosol)
   Genes: WP_017976616.1

3. ATP phosphoribosyltransferase (ATPPRT), EC 2.4.2.17
   ATP + 5-Phospho-alpha-D-ribose 1-diphosphate -> Diphosphate + 1-(5-Phosphoribosyl)-ATP  (cytosol)
   Genes: WP_017977197.1

4. Phosphoribosyl-ATP pyrophosphatase (PRATPP), EC 3.6.1.31
   H2O + 1-(5-Phosphoribosyl)-ATP -> H+ + Diphosphate + 1-(5-Phosphoribosyl)-AMP  (cytosol)
   Genes: WP_017975852.1

5. Phosphoribosyl-AMP cyclohydrolase (PRAMPC), EC 3.5.4.19
   H2O + 1-(5-Phosphoribosyl)-AMP -> 1-(5-Phosphoribosyl)-5-[(5-phosphoribosylamino)methylideneamino]imidazole-4-carboxamide  (cytosol)
   Genes: WP_017974208.1

6. 1-(5-phosphoribosyl)-5-[(5-phosphoribosylamino)methylideneamino)imidazole-4-carboxamide isomerase (PRMICI), EC 5.3.1.16
   1-(5-Phosphoribosyl)-5-[(5-phosphoribosylamino)methylideneamino]imidazole-4-carboxamide <-> 5-[(5-phospho-1-deoxyribulos-1-ylamino)methylideneamino]-1-(5-phosphoribosyl)imidazole-4-carboxamide  (cytosol)
   Genes: WP_017974206.1

7. Imidazole-glycerol-3-phosphate synthase (IG3PS), EC 4.1.3.-
   L-Glutamine + 5-[(5-phospho-1-deoxyribulos-1-ylamino)methylideneamino]-1-(5-phosphoribosyl)imidazole-4-carboxamide -> 5-Amino-1-(5-Phospho-D-ribosyl)imidazole-4-carboxamide + D-erythro-1-(Imidazol-4-yl)glycerol 3-phosphate + L-Glutamate + H+  (cytosol)
   Genes: WP_026152260.1

8. Imidazoleglycerol-phosphate dehydratase (IGPDH), EC 4.2.1.19
   D-erythro-1-(Imidazol-4-yl)glycerol 3-phosphate -> H2O + 3-(Imidazol-4-yl)-2-oxopropyl phosphate  (cytosol)
   Genes: WP_017974196.1

9. Histidinol-phosphate transaminase (HSTPT), EC 2.6.1.9
   L-Glutamate + 3-(Imidazol-4-yl)-2-oxopropyl phosphate -> 2-Oxoglutarate + L-Histidinol phosphate  (cytosol)
   Genes: WP_017972800.1 or WP_017973928.1 or WP_017974195.1

10. Histidinol-phosphatase (HISTP), EC 3.1.3.15
   H2O + L-Histidinol phosphate -> L-Histidinol + Phosphate  (cytosol)
   Genes: WP_017976892.1

11. Histidinol dehydrogenase (HISTD), EC 1.1.1.23
   H2O + L-Histidinol + 2 NAD+ -> 3 H+ + L-Histidine + 2 NADH  (cytosol)
   Genes: WP_026152255.1

12. Histidase r (HISDr), EC 4.3.1.3
   L-Histidine -> Ammonium + Urocanate  (cytosol)
   Genes: WP_017973504.1

13. Urocanase (URCN), EC 4.2.1.49
   H2O + Urocanate -> 4-Imidazolone-5-propanoate  (cytosol)
   Genes: WP_026152113.1

14. Imidazolonepropionase (IZPN), EC 3.5.2.7
   H2O + 4-Imidazolone-5-propanoate -> H+ + N-Formimidoyl-L-glutamate  (cytosol)
   Genes: WP_017972722.1 or WP_026152115.1

15. FORGLUIH, EC 3.5.3.13
   2 H+ + H2O + N-Formimidoyl-L-glutamate -> Ammonia + N-Formyl-L-glutamate  (cytosol)
   Genes: WP_026152114.1

16. N-Formyl-L-glutamate amidohydrolase (NFORGLUAH), EC 3.5.1.68
   H2O + N-Formyl-L-glutamate -> Formate + L-Glutamate + 2 H+  (cytosol)